Organism: Acetivibrio thermocellus ATCC 27405. Proteins placed by automatic annotation (unreviewed entries).

Sub-pathway: 2-oxobutanoate from pyruvate
Step 1 of 3: (R)-citramalate synthase (EC 2.3.3.21). Genes: Cthe_2519 (A3DIE2)
  pyruvate + acetyl-CoA + H2O = (3R)-citramalate + CoA + H(+) [RHEA:19045]

Sub-pathway: L-isoleucine from 2-oxobutanoate
Step 1 of 4: acetolactate synthase (EC 2.2.1.6). Genes: Cthe_2516 (A3DID9), Cthe_2517 (A3DIE0), Cthe_2714 (A3DIY4)
  2 pyruvate + H(+) = (2S)-2-acetolactate + CO2 [RHEA:25249]
Step 4 of 4: branched-chain-amino-acid transaminase (EC 2.6.1.42). Genes: Cthe_0856 (A3DDR1)
  L-leucine + 2-oxoglutarate = 4-methyl-2-oxopentanoate + L-glutamate [RHEA:18321]
  L-valine + 2-oxoglutarate = 3-methyl-2-oxobutanoate + L-glutamate [RHEA:24813]
  L-isoleucine + 2-oxoglutarate = (S)-3-methyl-2-oxopentanoate + L-glutamate [RHEA:24801]

Pathway: L-isoleucine biosynthesis (amino-acid biosynthesis) in Acetivibrio thermocellus ATCC 27405.
